Pathway: Nitrogen metabolism - Desulfosarcina widdelii
KEGG pathway dwd00910
Organism: Desulfosarcina widdelii (Prokaryotes > Bacteria > Thermodesulfobacteriota > Desulfosarcina)
Projected from a reference pathway through KEGG orthologs, so not all of it need apply to this organism.
Class: Metabolism > Energy metabolism

## Dissimilatory nitrate reduction, nitrate => ammonia (module M00530, partly present)
1) Nitrate => Nitrite. Nitrite + Acceptor + H2O <=> Nitrate + Reduced acceptor (R00798, EC 1.7.99.-). Catalysed by nitrate reductase / nitrite oxidoreductase, alpha subunit: narG (DSCW_06240); nitrate reductase / nitrite oxidoreductase, beta subunit: narH (DSCW_06250); nitrate reductase gamma subunit: DSCW_06270. Alternatively: Nitrate + Hydroquinone <=> Nitrite + Quinone + H2O (R09497, EC 1.7.5.1). Catalysed by nitrate reductase / nitrite oxidoreductase, alpha subunit: narG; nitrate reductase / nitrite oxidoreductase, beta subunit: narH; nitrate reductase gamma subunit: DSCW_06270.
2) Nitrite => Ammonia. Reaction R00787 or R05712. No gene is listed for this step.

## Further reactions
  Nitrogen => Ammonia. 16 ATP + Nitrogen + 8 Reduced ferredoxin + 8 H+ + 16 H2O <=> 16 Orthophosphate + 16 ADP + 8 Oxidized ferredoxin + 2 Ammonia + Hydrogen (R05185, EC 1.18.6.1). Catalysed by nitrogenase molybdenum-iron protein alpha chain: nifD (DSCW_30920); nitrogenase iron protein NifH: nifH (DSCW_30950); nitrogenase molybdenum-iron protein beta chain: nifK (DSCW_30910).
  Hydroxylamine => Nitrite. Hydroxylamine + H2O + 4 Ferricytochrome c <=> Nitrite + 4 Ferrocytochrome c + 5 H+ (R10164, EC 1.7.2.6). Catalysed by hydroxylamine dehydrogenase: DSCW_06220, DSCW_34050, DSCW_34270, DSCW_58830.
  Nitric oxide => Nitrous oxide. 2 Nitric oxide + 2 Ferrocytochrome c + 2 H+ <=> Nitrous oxide + 2 Ferricytochrome c + H2O (R00294, EC 1.7.2.5). Catalysed by nitric oxide reductase subunit B: norB (DSCW_06330).
  Carbamoyl phosphate => Carbamate. ATP + Carbamate <=> ADP + Carbamoyl phosphate (R01395, EC 2.7.2.2). Catalysed by carbamate kinase: cpkA_1 (DSCW_03140), cpkA_2 (DSCW_62370).
  Ammonia => L-Glutamine. ATP + L-Glutamate + Ammonia <=> ADP + Orthophosphate + L-Glutamine (R00253, EC 6.3.1.2). Catalysed by glutamine synthetase: glnA (DSCW_45190).
  L-Glutamate <=> Ammonia. L-Glutamate + NAD+ + H2O <=> 2-Oxoglutarate + Ammonia + NADH + H+ (R00243, EC 1.4.1.2). Catalysed by glutamate dehydrogenase: DSCW_06190, DSCW_34080.
  L-Glutamate <=> Ammonia. L-Glutamate + NADP+ + H2O <=> 2-Oxoglutarate + Ammonia + NADPH + H+ (R00248, EC 1.4.1.13, 1.4.1.4). Catalysed by glutamate dehydrogenase (NADP+): gdhA_1 (DSCW_15710), gdhA_2 (DSCW_54480), gdhA_3 (DSCW_56860); glutamate synthase (NADPH) large chain: DSCW_40690; glutamate synthase (NADPH) small chain: DSCW_35280, gltD (DSCW_40700).
  L-Glutamine => L-Glutamate. 2 L-Glutamate + NADP+ <=> L-Glutamine + 2-Oxoglutarate + NADPH + H+ (R00114, EC 1.4.1.13). Catalysed by glutamate synthase (NADPH) large chain: DSCW_40690; glutamate synthase (NADPH) small chain: DSCW_35280, gltD.
  Hydroxylamine => Ammonia. Ammonia + NAD+ + H2O <=> Hydroxylamine + NADH + H+ (R00143, EC 1.7.99.1). Catalysed by hydroxylamine reductase: hcp_1 (DSCW_05920), DSCW_25200, hcp_2 (DSCW_30300).
  2-Nitropropane => Nitrite. Ethylnitronate + Oxygen + Reduced FMN <=> Acetaldehyde + Nitrite + FMN + H2O (R00025, EC 1.13.12.16). Catalysed by nitronate monooxygenase: DSCW_23470.

## Other genes on the map
  narT (DSCW_06280): putative nitrate transporter NarT [K02575]

## Modules complete in this genome
  Nitrogen fixation, nitrogen => ammonia (M00175)
